# Ribosome - Cupriavidus oxalaticus
KEGG pathway cox03010
Organism: Cupriavidus oxalaticus (Prokaryotes > Bacteria > Betaproteobacteria > Cupriavidus)
Genes are placed on KEGG's reference pathway by orthology. The organism may not use every step.
Class: Genetic Information Processing > Translation

## Genes
E0W60_14490: 30S ribosomal protein S1 [K02945]
rpsB (E0W60_19960): 30S ribosomal protein S2 [K02967]
E0W60_26555: 30S ribosomal protein S3 [K02982]
E0W60_26460: 30S ribosomal protein S4 [K02986]
E0W60_26500: 30S ribosomal protein S5 [K02988]
E0W60_20870: 30S ribosomal protein S6 [K02990]
E0W60_26630: 30S ribosomal protein S7 [K02992]
E0W60_26515: 30S ribosomal protein S8 [K02994]
E0W60_12985: 30S ribosomal protein S9 [K02996]
E0W60_26615: 30S ribosomal protein S10 [K02946]
E0W60_26465: 30S ribosomal protein S11 [K02948]
E0W60_26635: 30S ribosomal protein S12 [K02950]
E0W60_26470: 30S ribosomal protein S13 [K02952]
E0W60_26520: 30S ribosomal protein S14 [K02954]
E0W60_15440: 30S ribosomal protein S15 [K02956]
E0W60_14610: 30S ribosomal protein S16 [K02959]
E0W60_26540: 30S ribosomal protein S17 [K02961]
rpsR (E0W60_29245): 30S ribosomal protein S18 [K02963]
rpsR (E0W60_20860): 30S ribosomal protein S18 [K02963]
E0W60_26565: 30S ribosomal protein S19 [K02965]
E0W60_24395: 30S ribosomal protein S20 [K02968]
E0W60_22325: 30S ribosomal protein S21 [K02970]
E0W60_26665: 50S ribosomal protein L1 [K02863]
E0W60_26570: 50S ribosomal protein L2 [K02886]
E0W60_26585: 50S ribosomal protein L3 [K02906]
E0W60_26580: 50S ribosomal protein L4 [K02926]
E0W60_26525: 50S ribosomal protein L5 [K02931]
E0W60_26510: 50S ribosomal protein L6 [K02933]
E0W60_26655: 50S ribosomal protein L7/L12 [K02935]
E0W60_20855: 50S ribosomal protein L9 [K02939]
E0W60_26660: 50S ribosomal protein L10 [K02864]
rplK (E0W60_26670): 50S ribosomal protein L11 [K02867]
E0W60_12980: 50S ribosomal protein L13 [K02871]
E0W60_26535: 50S ribosomal protein L14 [K02874]
E0W60_26490: 50S ribosomal protein L15 [K02876]
E0W60_26550: 50S ribosomal protein L16 [K02878]
E0W60_26450: 50S ribosomal protein L17 [K02879]
E0W60_26505: 50S ribosomal protein L18 [K02881]
E0W60_14625: 50S ribosomal protein L19 [K02884]
E0W60_16685: 50S ribosomal protein L20 [K02887]
rplU (E0W60_25315): 50S ribosomal protein L21 [K02888]
E0W60_26560: 50S ribosomal protein L22 [K02890]
E0W60_26575: 50S ribosomal protein L23 [K02892]
E0W60_26530: 50S ribosomal protein L24 [K02895]
E0W60_12425: 50S ribosomal protein L25/general stress protein Ctc [K02897]
E0W60_25310: 50S ribosomal protein L27 [K02899]
E0W60_24240: 50S ribosomal protein L28 [K02902]
E0W60_26545: 50S ribosomal protein L29 [K02904]
E0W60_26495: 50S ribosomal protein L30 [K02907]
E0W60_21460: type B 50S ribosomal protein L31 [K02909]
E0W60_22190: 50S ribosomal protein L32 [K02911]
rpmG (E0W60_24245): 50S ribosomal protein L33 [K02913]
rpmH (E0W60_27930): 50S ribosomal protein L34 [K02914]
E0W60_16680: 50S ribosomal protein L35 [K02916]
E0W60_26475: 50S ribosomal protein L36 [K02919]
E0W60_06795: 16S ribosomal RNA [K01977]
E0W60_08770: 16S ribosomal RNA [K01977]
E0W60_17975: 16S ribosomal RNA [K01977]
E0W60_18925: 16S ribosomal RNA [K01977]
E0W60_25585: 16S ribosomal RNA [K01977]
E0W60_26730: 16S ribosomal RNA [K01977]
E0W60_08785: 23S ribosomal RNA [K01980]
E0W60_18930: 23S ribosomal RNA [K01980]
E0W60_06810: 23S ribosomal RNA [K01980]
E0W60_17980: 23S ribosomal RNA [K01980]
E0W60_25570: 23S ribosomal RNA [K01980]
E0W60_26715: 23S ribosomal RNA [K01980]
rrf (E0W60_06815): 5S ribosomal RNA [K01985]
rrf (E0W60_25565): 5S ribosomal RNA [K01985]
rrf (E0W60_18935): 5S ribosomal RNA [K01985]
rrf (E0W60_08790): 5S ribosomal RNA [K01985]
rrf (E0W60_17985): 5S ribosomal RNA [K01985]
rrf (E0W60_26710): 5S ribosomal RNA [K01985]
